Exchange and demand reactions in Granulicatella balaenopterae DSM 15827
Subsystem of EMBL GEMs Granulicatella balaenopterae DSM 15827, a genome-scale metabolic model of Granulicatella balaenopterae DSM 15827. It holds 124 reactions.

Boundary reactions, extracellular space, both ways: (S)-Propane-1,2-diol; D-Glucose; H2O; Meso-2,6-Diaminoheptanedioate; H+; 2 Hydroxymethyl phenol; 2-Phosphoglycolate; L-Leucine; 3-Oxoadipate; L-Alanine; Chloride; L-alanine-D-glutamate-meso-2,6-diaminoheptanedioate-D-alanine; Dextrin; 4-Aminobutanoate; Acetaldehyde; N-Acetylmuramate; Phosphate; Riboflavin; R Acetoin; Ammonium; Adenine; Aminoimidazole-riboside; D-Alanyl-D-alanine; D-Alanine; L-Serine; L-Threonine; L-Arginine; Cys-Gly; Maltose; Maltotriose; N-Acetyl-D-glucosamine(anhydrous)N-Acetylmuramic acid; D Arabinose; Arbutin; L-Lysine; Ornithine; L-Ascorbate; L-Phenylalanine; Potassium; L-Proline; Cellobiose; Butyrate (n-C4:0); Benzoate; Calcium; Cellulose (n=6 repeating units); Chorismate; Magnesium; Mn2+; Co2+; Zinc; Succinate; Formate; CO2; Cu2+; O2; L-Glutamate; Diacetyl; Deoxyinosine; Deoxyguanosine; D-Lactate; Dimethyl sulfide; Dimethyl sulfoxide; Deoxyribose; Fe2+; Folate; D-Fructose; L-Fucose; D-Galactose; D-Glucosamine; D-Gluconate; D-Glutamate; D-Glyceraldehyde; Glycine betaine; Glycolate; Glycerol; Guanine; Hydrogen sulfide; L-Histidine; 4-Hydroxyphenylacetate; Hydroquinone; Hypoxanthine; Taurine; Indole 3 acetaldehyde; L-Idonate; L-Isoleucine; Lactose; Maltotetraose; D-Mannose; Two linked disacharide pentapeptide murein units (uncrosslinked, middle of chain); Two disacharide linked murein units, pentapeptide crosslinked tetrapeptide (A2pm->D-ala) (middle of chain); Two disacharide linked murein units, pentapeptide corsslinked tripeptide (A2pm->A2pm) (middle of chain); Three linked disacharide pentapeptide murein units (uncrosslinked, middle of chain); Three disacharide linked murein units (pentapeptide crosslinked tetrapeptide (A2pm->D-ala) tetrapeptide corsslinked tetrapeptide (A2pm->D-ala)) (middle of chain); Two disacharide linked murein units, tetrapeptide corsslinked tetrapeptide (A2pm->D-ala) (middle of chain); Three disacharide linked murein units (tetrapeptide crosslinked tetrapeptide (A2pm->D-ala) & tetrapeptide corsslinked tetrapeptide (A2pm->D-ala)) (middle of chain); Two linked disacharide pentapeptide and tetrapeptide murein units (uncrosslinked, middle of chain); Two linked disacharide tetrapeptide murein units (uncrosslinked, middle of chain); Two linked disacharide tetrapeptide and tripeptide murein units (uncrosslinked, middle of chain); Two linked disacharide pentapeptide and tripeptide murein units (uncrosslinked, middle of chain); L-Methionine; L Methionine S oxide; L methionine R oxide; Undecaprenyl-diphospho-N-acetylmuramoyl-(N-acetylglucosamine)-L-ala-D-glu-meso-2,6-diaminopimeloyl-D-ala-D-ala; Undecaprenyl diphosphate; NMN; Undecaprenyl diphosphate galactose-rhamnose-mannose-abequose-acetyl; (R)-Pantothenate; Propionate (n-C3:0); Putrescine; Pullulan (n=1200 repeat units, alpha-1,4 and alph-1,6 bounds); L-Tryptophan; L-Valine; Spermidine; Urea; D-Ribose; Salicin; Sulfur; Sucrose; Thiamin; Thymidine; Undecaprenyl phosphate; Uracil; Xanthine.

Boundary reactions, cytosol, leaves the system: 5'-deoxyribose; Aminoacetaldehyde.